Methionine biosynthesis in Metallosphaera sedula DSM 5348

Genome GCA_000016605.1 (Crenarchaeota); 4 of 10 orthologous groups present.

- ThrA, Homoserine dehydrogenase (COG0460; EC 1.1.1.3): Msed_2003 (ABP96143.1, 317 aa)
  (1) L-homoserine + NAD(+) = L-aspartate 4-semialdehyde + NADH + H(+). (2) L-homoserine + NADP(+) = L-aspartate 4-semialdehyde + NADPH + H(+)
- MetC, Cystathionine gamma-synthase (COG0626; EC 2.5.1.48): Msed_0673 (ABP94848.1, 374 aa)
  O-succinyl-L-homoserine + L-cysteine = L,L-cystathionine + succinate + H(+)
- MetE, Methionine synthase II (cobalamin-independent) (COG0620; EC 2.1.1.14): Msed_2248 (ABP96386.1, 331 aa), Msed_2249 (ABP96387.1, 320 aa)
  5-methyltetrahydropteroyltri-L-glutamate + L-homocysteine = tetrahydropteroyltri-L-glutamate + L-methionine
- MetK2, Archaeal S-adenosylmethionine synthetase (COG1812; EC 2.5.1.6): Msed_0231 (ABP94408.1, 405 aa)
  L-methionine + ATP + H2O = S-adenosyl-L-methionine + phosphate + diphosphate
Not found in this genome: MetA (COG1897), MET2 (COG2021), MET17 (COG2873), MetH1 (COG0646), MetH2 (COG1410), MetK (COG0192)
